Organism: Chthoniobacter flavus Ellin428. Proteins placed by automatic annotation (unreviewed entries).

Other members. Genes: dltC (CfE428DRAFT_2443, B4D0J2)

Pathway: lipoteichoic acid biosynthesis (cell wall biogenesis) in Chthoniobacter flavus Ellin428.
